One subsystem of EMBL GEMs Dietzia alimentaria 72, a genome-scale metabolic model of Dietzia alimentaria 72: 3 reactions and 3 genes.
The model file names no subsystems; reactions are grouped by the subsystem or pathway that their identifiers have in BiGG, VMH, KEGG or MetaCyc, so a group may be only a fragment of its pathway.

1. Adenylate kinase (Inorganic triphosphate), EC 2.7.4.3
   AMP + Inorganic triphosphate <=> ADP + Diphosphate  (cytosol)
   Genes: WP_010541189.1

2. CTP synthase  NH3, EC 6.3.4.2
   ATP + Ammonium + UTP => ADP + CTP + 2 H+ + Phosphate  (cytosol)
   Genes: WP_010541872.1

3. 5-Methylcytosine aminohydrolase, EC 3.5.4.1
   H+ + H2O + 5-Methylcytosine <=> Ammonium + Thymine  (cytosol)
   Genes: WP_010539954.1

Subsystem: Nucleotide Metabolism